# Pentose and glucuronate interconversions - Shewanella piezotolerans
KEGG pathway swp00040
Organism: Shewanella piezotolerans (Prokaryotes > Bacteria > other Gammaproteobacteria > Shewanella)
Genes are placed on KEGG's reference pathway by orthology. The organism may not use every step.
Class: Metabolism > Carbohydrate metabolism

Reactions
- D-Glucose 1-phosphate => UDP-glucose. UTP + D-Glucose 1-phosphate <=> Diphosphate + UDP-glucose (R00289, EC 2.7.7.9). Catalysed by UTP--glucose-1-phosphate uridylyltransferase: swp_1649.
- 2,5-Dioxopentanoate => 2-Oxoglutarate. 2,5-Dioxopentanoate + NADP+ + H2O <=> 2-Oxoglutarate + NADPH + H+ (R00264, EC 1.2.1.26). Catalysed by 2,5-dioxopentanoate dehydrogenase: swp_1982.
- D-Ribulose 5-phosphate <=> D-Xylulose 5-phosphate (R01529, EC 5.1.3.1). Catalysed by ribulose-phosphate 3-epimerase: swp_2072.
